Peptidyl-diphthamide biosynthesis in Lipotes vexillifer

Class: Protein modification. Proteins placed by automatic annotation (unreviewed entries).

Member: diphthine--ammonia ligase (EC 6.3.1.14). Genes: DPH6 (A0A340XQT1)
  diphthine-[translation elongation factor 2] + NH4(+) + ATP = diphthamide-[translation elongation factor 2] + AMP + diphosphate + H(+) [RHEA:19753]
Member: 2-(3-amino-3-carboxypropyl)histidine synthase (EC 2.5.1.108). Genes: DPH1 (A0A340X4R2)
  L-histidyl-[translation elongation factor 2] + S-adenosyl-L-methionine = 2-[(3S)-amino-3-carboxypropyl]-L-histidyl-[translation elongation factor 2] + S-methyl-5'-thioadenosine + H(+) [RHEA:36783]
Member: diphthine methyl ester synthase (EC 2.1.1.314). Genes: DPH5 (A0A340WJB0)
  2-[(3S)-amino-3-carboxypropyl]-L-histidyl-[translation elongation factor 2] + 4 S-adenosyl-L-methionine = diphthine methyl ester-[translation elongation factor 2] + 4 S-adenosyl-L-homocysteine + 3 H(+) [RHEA:42652]
Other members. Genes: DPH2 (A0A340Y3Q0)
